Taurine and hypotaurine metabolism - Halosquirtibacter xylanolyticus
KEGG pathway hxy00430
Organism: Halosquirtibacter xylanolyticus (Prokaryotes > Bacteria > Bacteroidota > Halosquirtibacter)
Derived from the reference map by orthology, which does not show that the pathway is active here.
Only part of this genome's gene assignments is listed here.
Class: Metabolism > Metabolism of other amino acids

Phosphate acetyltransferase-acetate kinase pathway, acetyl-CoA => acetate (module M00579, complete in this genome):
1) Acetyl-CoA <=> Acetyl phosphate. Acetyl-CoA + Orthophosphate <=> CoA + Acetyl phosphate (R00230, EC 2.3.1.8). Catalysed by phosphate acetyltransferase: pta (K5X82_02080).
2) Acetyl phosphate <=> Acetate. ATP + Acetate <=> ADP + Acetyl phosphate (R00315, EC 2.7.2.1). Catalysed by acetate kinase: K5X82_02090.

Modules complete in this genome:
  Phosphate acetyltransferase-acetate kinase pathway, acetyl-CoA => acetate (M00579)
